Gut microbiome atlas model msp_1436: genome-scale metabolic model of unclassified Collinsella (metagenomic species pangenome msp_1436)
An automatically built model of a metagenomic species pangenome from the Human Gut Microbiome Atlas. It has no gene rules.

The model has 1265 reactions, 1270 metabolites and 0 genes. Metabolites by compartment: cytosol 1133, boundary 136, extracellularC 1.
The model file names no subsystems; reactions are grouped by the subsystem or pathway that their identifiers have in BiGG, VMH, KEGG or MetaCyc, so a group may be only a fragment of its pathway.

Subsystems (reactions, genes):
- Reactions with no subsystem: 376, 0
- Transport: 147, 0
- Exchange and demand reactions: 127, 0
- Purine metabolism: 55, 0
- Pyrimidine metabolism: 27, 0
- Porphyrin and chlorophyll metabolism: 25, 0
- Cysteine and methionine metabolism: 25, 0
- Glycolysis / Gluconeogenesis: 17, 0
- Starch and sucrose metabolism: 17, 0
- Glycine, serine and threonine metabolism: 16, 0
- Aminoacyl-tRNA biosynthesis: 16, 0
- Terpenoid backbone biosynthesis: 15, 0
- Nicotinate and nicotinamide metabolism: 14, 0
- Amino sugar and nucleotide sugar metabolism: 13, 0
- Alanine, aspartate and glutamate metabolism: 13, 0
- Arginine and proline metabolism: 13, 0
- Galactose metabolism: 13, 0
- Phenylalanine, tyrosine and tryptophan biosynthesis: 13, 0
- One carbon pool by folate: 13, 0
- Pentose phosphate pathway: 12, 0
- Pyruvate metabolism: 11, 0
- Glycerolipid metabolism: 11, 0
- Lysine biosynthesis: 11, 0
- Peptidoglycan biosynthesis: 11, 0
- Fatty acid elongation: 11, 0
- Folate biosynthesis: 10, 0
- Fatty acid biosynthesis: 10, 0
- Pantothenate and CoA biosynthesis: 9, 0
- Valine, leucine and isoleucine biosynthesis: 9, 0
- Citrate cycle (TCA cycle): 8, 0
- Thiamine metabolism: 8, 0
- Phenylalanine metabolism: 7, 0
- Fructose and mannose metabolism: 7, 0
- Histidine metabolism: 7, 0
- Valine, leucine and isoleucine degradation: 7, 0
- Selenocompound metabolism: 6, 0
- alpha-Linolenic acid metabolism: 6, 0
- Glutathione metabolism: 5, 0
- Butanoate metabolism: 5, 0
- Benzoate degradation: 5, 0
- Pentose and glucuronate interconversions: 5, 0
- Sphingolipid metabolism: 5, 0
- Drug metabolism - other enzymes: 5, 0
- Glyoxylate and dicarboxylate metabolism: 4, 0
- Riboflavin metabolism: 4, 0
- Vitamin B6 metabolism: 4, 0
- Sulfur metabolism: 4, 0
- Ubiquinone and other terpenoid-quinone biosynthesis: 4, 0
- Glycerophospholipid metabolism: 4, 0
- Propanoate metabolism: 4, 0
- Nitrogen metabolism: 4, 0
- Fatty Acid Degradation: 4, 0
- Taurine and hypotaurine metabolism: 3, 0
- D-Glutamine and D-glutamate metabolism: 3, 0
- Streptomycin biosynthesis: 3, 0
- D-Alanine metabolism: 3, 0
- Phosphonate and phosphinate metabolism: 3, 0
- Methane metabolism: 3, 0
- Lipopolysaccharide biosynthesis: 3, 0
- Chloroalkane and chloroalkene degradation: 3, 0
- Biosynthesis of unsaturated fatty acids: 3, 0
- Nitrotoluene degradation: 3, 0
- Synthesis and degradation of ketone bodies: 2, 0
- Carbon fixation in photosynthetic organisms: 2, 0
- Biotin metabolism: 2, 0
- Cyanoamino acid metabolism: 2, 0
- Tyrosine metabolism: 2, 0
- Butirosin and neomycin biosynthesis: 2, 0
- Limonene and pinene degradation: 2, 0
- Biosynthesis of vancomycin group antibiotics: 2, 0
- Naphthalene degradation: 2, 0
- adenosylcobalamin biosynthesis II (aerobic): 2, 0
- glycine betaine biosynthesis IV (from glycine): 2, 0
- Geraniol degradation: 2, 0
- (aminomethyl)phosphonate degradation: 1, 0
- Carbon fixation pathways in prokaryotes: 1, 0
- superpathway of chorismate metabolism: 1, 0
- S-methyl-5-thio-alpha-D-ribose 1-phosphate degradation II: 1, 0
- Aminobenzoate degradation: 1, 0
- sedoheptulose bisphosphate bypass: 1, 0
- L-lysine biosynthesis I: 1, 0
- glycocholate metabolism (bacteria): 1, 0
- beta-Alanine metabolism: 1, 0
- Lysine degradation: 1, 0
- lactose degradation II: 1, 0
- Phenylpropanoid biosynthesis: 1, 0
- Biosynthesis of ansamycins: 1, 0
- Bisphenol degradation: 1, 0
- Metabolism of xenobiotics by cytochrome P450: 1, 0
- colanic acid building blocks biosynthesis: 1, 0
- long-chain fatty acid activation: 1, 0
- Ether lipid metabolism: 1, 0
- Glycosphingolipid biosynthesis - ganglio series: 1, 0
- UREA CYCLE: 1, 0
- vancomycin resistance I: 1, 0
- enterobacterial common antigen biosynthesis: 1, 0
- superpathway of methylglyoxal degradation: 1, 0
- superpathway of phospholipid biosynthesis I (bacteria): 1, 0
- 1,5-anhydrofructose degradation: 1, 0
- sulfide oxidation III (persulfide dioxygenase): 1, 0
- Polyketide sugar unit biosynthesis: 1, 0
- ATP biosynthesis: 1, 0
- L-leucine degradation I: 1, 0

Biomass reaction Biomass_Bacteria: 54.613 H2O + 59.98 ATP + 0.001787 NAD + 4.5e-05 NADH + 0.000335 NADPH + 0.000112 NADP + 0.000168 CoA + 0.01128 NH3 + 0.000223 FAD + 0.000223 Pyridoxal phosphate + 0.000223 S-Adenosyl-L-methionine + 0.000279 Acetyl-CoA + 0.2557 L-Glutamate + 0.000223 Heme + 0.003008 Mn2+ + 0.5953 Glycine + 0.003008 Zn2+ + 0.4991 L-Alanine + 0.2091 GTP + 0.3334 L-Lysine + 0.2342 L-Aspartate + 0.000223 GSH + 0.00376 Sulfate + 0.2874 L-Arginine + 0.1298 CTP + 0.2557 L-Glutamine + 0.2097 L-Serine + 0.000223 TPP + 0.003008 Cu2+ + 0.1493 L-Methionine + 0.1401 UTP + 0.004512 Ca2+ + 0.05523 L-Tryptophan + 0.18 L-Phenylalanine + 0.134 L-Tyrosine + 3.1e-05 Malonyl-CoA + 9.8e-05 Succinyl-CoA + 0.08899 L-Cysteine + 0.000223 Tetrahydrofolate + 0.004512 Cl- + 0.4378 L-Leucine + 0.02481 dATP + 0.03327 Putrescine + 0.0921 L-Histidine + 0.000223 5-10-Methylenetetrahydrofolate + 0.2148 L-Proline + 0.2342 L-Asparagine + 0.003008 Co2+ + 0.4119 L-Valine + 0.2465 L-Threonine + 0.000223 10-Formyltetrahydrofolate + 0.000223 Chorismate + 0.000223 Riboflavin + 0.02561 dGTP + 0.007519 Mg + 0.006744 Spermidine + 0.2823 L-Isoleucine + 0.000223 5-Methyltetrahydrofolate + 0.02561 dCTP + 0.02481 TTP + 0.000223 Siroheme + 5.5e-05 Bactoprenyl diphosphate + 0.006767 Fe2+ + 0.006767 fe3 + 0.001345 two linked disacharide tripeptide murein units (uncrosslinked, middle of chain) + 0.000605 two disacharide linked murein units, tripeptide crosslinked tetrapeptide (A2pm->D-ala) (middle of chain) + 0.005381 two linked disacharide tetrapeptide murein units (uncrosslinked, middle of chain) + 0.005448 two disacharide linked murein units, tetrapeptide corsslinked tetrapeptide (A2pm->D-ala) (middle of chain) + 0.000673 three disacharide linked murein units (tetrapeptide crosslinked tetrapeptide (A2pm->D-ala) & tetrapeptide corsslinked tetrapeptide (A2pm->D-ala)) (middle of chain) => 59.81 ADP + 58.8062 Phosphate + 0.7498 PPi + 59.81 H+ + Biomass